MapMan bin: Cell cycle organisation > mitosis and meiosis > meiotic recombination
Species: Trifolium pratense
Database: MapMan bin assignment (PLAZA 5.0)
Identifier: 13.3.5
Parent bin: Cell cycle organisation > mitosis and meiosis
Child terms with annotated genes: Cell cycle organisation > mitosis and meiosis > meiotic recombination > meiotic initiation (10); Cell cycle organisation > mitosis and meiosis > meiotic recombination > meiotic double strand break initiation (12); Cell cycle organisation > mitosis and meiosis > meiotic recombination > meiotic double strand break processing (5); Cell cycle organisation > mitosis and meiosis > meiotic recombination > DNA strand exchange (17); Cell cycle organisation > mitosis and meiosis > meiotic recombination > meiotic crossover (32); Cell cycle organisation > mitosis and meiosis > meiotic recombination > meiotic exit (2)

Cell cycle organisation > mitosis and meiosis > meiotic recombination > meiotic initiation (10):
TPR.G3083, TPR.G28283, TPR.G12244, TPR.G12027, TPR.G9425, TPR.G11027, TPR.G8035, TPR.G7790, TPR.G40282, TPR.G19287

Cell cycle organisation > mitosis and meiosis > meiotic recombination > meiotic double strand break initiation (12):
TPR.G10304, TPR.G14176, TPR.G18109, TPR.G19888, TPR.G21085, TPR.G22099, TPR.G24832, TPR.G27400, TPR.G32886, TPR.G35912, TPR.G444, TPR.G6687

Cell cycle organisation > mitosis and meiosis > meiotic recombination > meiotic double strand break processing (5):
- TPR.G15397
- TPR.G36125
- TPR.G32857
- TPR.G21742
- TPR.G25379

Cell cycle organisation > mitosis and meiosis > meiotic recombination > DNA strand exchange (17):
TPR.G31325 TPR.G23346 TPR.G20467 TPR.G9532 TPR.G2021 TPR.G12058 TPR.G26948 TPR.G10916 TPR.G17277 TPR.G762 TPR.G18982 TPR.G29493 TPR.G38250 TPR.G19329 TPR.G5425 TPR.G2466 TPR.G26112

Cell cycle organisation > mitosis and meiosis > meiotic recombination > meiotic crossover (32):
TPR.G25676, TPR.G2233, TPR.G18117, TPR.G12905, TPR.G33174, TPR.G26936, TPR.G25965, TPR.G16752, TPR.G37746, TPR.G33581, TPR.G2943, TPR.G26106, TPR.G29429, TPR.G7886, TPR.G33889, TPR.G10740, TPR.G1199, TPR.G35058, TPR.G14357, TPR.G23583, TPR.G12965, TPR.G35843, TPR.G10758, TPR.G18800, TPR.G37571,
TPR.G16482, TPR.G22177, TPR.G32017, TPR.G6147, TPR.G7904, TPR.G21584, TPR.G13408

Cell cycle organisation > mitosis and meiosis > meiotic recombination > meiotic exit (2):
- TPR.G19496
- TPR.G26357
